HTR3D: predicted functional interactions
Reactome functional interaction network. Organism: Homo sapiens.

- HTR3D has a predicted functional interaction (classifier score) with HTR3B (0.91), HTR3C (0.93), HTR3E (0.93).